Organism: Azospirillum humicireducens. Proteins placed by automatic annotation (unreviewed entries).

Sub-pathway: (R)-lactate from methylglyoxal
Step 1 of 2: lactoylglutathione lyase (EC 4.4.1.5). Genes: gloA (A6A40_04595, A0A160JEJ8)
  (R)-S-lactoylglutathione = methylglyoxal + glutathione [RHEA:19069]
Step 2 of 2: hydroxyacylglutathione hydrolase (EC 3.1.2.6). Genes: gloB (A6A40_13540, A0A160JIQ6)
  an S-(2-hydroxyacyl)glutathione + H2O = a 2-hydroxy carboxylate + glutathione + H(+) [RHEA:21864]

Pathway: methylglyoxal degradation (secondary metabolite metabolism) in Azospirillum humicireducens.
